Mureine biosynthesis in Venatoribacter cucullus ASxL5

Genome GCF_016132445.1 (Gammaproteobacteria); 11 of 11 orthologous groups present.

- MurA, UDP-N-acetylglucosamine enolpyruvyl transferase (COG0766; EC 2.5.1.7): GJQ55_RS11200 (WP_228345050.1, 421 aa)
- MurB, UDP-N-acetylmuramate dehydrogenase (COG0812; 1.3.1.98): GJQ55_RS06200 (WP_228346640.1, 330 aa)
- MurC, UDP-N-acetylmuramate-alanine ligase (COG0773; EC 6.3.2.8): GJQ55_RS02805 (WP_228346000.1, 461 aa), GJQ55_RS10510 (WP_228346784.1, 469 aa)
- MurD, UDP-N-acetylmuramoylalanine-D-glutamate ligase (COG0771; EC 6.3.2.9): GJQ55_RS10525 (WP_228344921.1, 444 aa)
- MurE, UDP-N-acetylmuramyl tripeptide synthase (COG0769; EC 6.3.2.13): GJQ55_RS10540 (WP_228344924.1, 489 aa)
- MurF, UDP-N-acetylmuramyl pentapeptide synthase (COG0770; EC 6.3.2.10): GJQ55_RS10535 (WP_228344923.1, 453 aa)
- Rfe, UDP-N-acetylmuramyl pentapeptide phosphotransferase/UDP-N-acetylglucosamine-1-phosphate transferase (COG0472; EC 2.7.8.13): GJQ55_RS10530 (WP_228344922.1, 360 aa)
- MurG, UDP-N-acetylglucosamine:LPS N-acetylglucosamine transferase (COG0707; EC 2.4.1.227): GJQ55_RS10515 (WP_228344919.1, 359 aa)
- MurI, Glutamate racemase (COG0796; EC 5.1.1.3): GJQ55_RS07810 (WP_228344421.1, 271 aa)
- DdlA, D-alanine-D-alanine ligase (COG1181; EC 6.3.2.4): GJQ55_RS10505 (WP_228344918.1, 308 aa)
- Alr, Alanine racemase (COG0787; EC 5.1.1.1): GJQ55_RS11705 (WP_228345144.1, 364 aa)
